# Base excision repair - Haloprofundus sp. MHR1
KEGG pathway halm03410
Organism: Haloprofundus sp. MHR1 (Prokaryotes > Archaea > Methanobacteriota > Haloprofundus)
Genes are placed on KEGG's reference pathway by orthology. The organism may not use every step.
Class: Genetic Information Processing > Replication and repair

## Genes
* FCF25_15415: DNA-3-methyladenine glycosylase 2 [K03660; EC 3.2.2.-, 4.2.99.18]
* nth (FCF25_11225): endonuclease III [K10773; EC 3.2.2.-, 4.2.99.18]
* FCF25_11380: endonuclease III [K10773; EC 3.2.2.-, 4.2.99.18]
* FCF25_05590: A/G-specific adenine glycosylase [K03575; EC 3.2.2.31]
* FCF25_07520: DNA polymerase sliding clamp [K04802]
* FCF25_08620: DNA polymerase sliding clamp [K04802]
* fen (FCF25_05705): flap endonuclease-1 [K04799; EC 3.1.-.-]
* FCF25_14750: ATP-dependent DNA ligase [K10747; EC 6.5.1.1, 6.5.1.6, 6.5.1.7]
* FCF25_04790: DNA-3-methyladenine glycosylase 2 family protein [K01247; EC 3.2.2.21]
* FCF25_04925: uracil-DNA glycosylase [K21929; EC 3.2.2.27]
* FCF25_07855: uracil-DNA glycosylase [K21929; EC 3.2.2.27]
* FCF25_08165: uracil-DNA glycosylase [K21929; EC 3.2.2.27]
* FCF25_12170: uracil-DNA glycosylase [K21929; EC 3.2.2.27]
* FCF25_09665: deoxyribonuclease IV [K01151; EC 3.1.21.2]
* FCF25_07040: DHH family phosphoesterase [K07462; EC 3.1.-.-]
* ligA (FCF25_06610): NAD-dependent DNA ligase LigA [K01972; EC 6.5.1.2]
